L-kynurenine degradation in Chionis minor

Class: Amino-acid degradation. Proteins placed by automatic annotation (unreviewed entries).

Sub-pathway: kynurenate from L-kynurenine
Step 1 of 2: kynurenine--oxoglutarate transaminase (EC 2.6.1.7); cysteine-S-conjugate beta-lyase (EC 4.4.1.13); kynurenine--glyoxylate transaminase (EC 2.6.1.63). Genes: Kyat3 (CHIMIN_R01039, A0A7K7FR43)
  L-kynurenine + 2-oxoglutarate = kynurenate + L-glutamate + H2O [RHEA:65560]
  an S-substituted L-cysteine + H2O = a thiol + pyruvate + NH4(+) [RHEA:18121]
  L-kynurenine + glyoxylate = kynurenate + glycine + H2O [RHEA:65896]
  3-hydroxy-L-kynurenine + glyoxylate = xanthurenate + glycine + H2O [RHEA:65900]
